Plant polysaccharide degradation in Lactobacillus gasseri ERR2221164
Subsystem of AGORA2 Lactobacillus gasseri ERR2221164, a genome-scale metabolic model of Lactobacillus gasseri ERR2221164, version 2.01. It holds 8 reactions and 5 genes.
Reactions are grouped by the subsystem they have in other AGORA2 strains.

- 2 Water + Kestose (2 fru, 1 glc inulin-type fructo-oligosaccharide) => 2 D-Fructose + D-glucose in the extracellular. Beta-2-1 fructan degradation, extracellular (EC 3.2.1.65), no gene assigned.
- 4 Water + Kestopentaose (4 fru, 1 glc inulin-type fructo-oligosaccharide) => 4 D-Fructose + D-glucose in the extracellular. Beta-2-1 fructan degradation, extracellular (EC 3.2.1.65), no gene assigned.
- 3 Water + Kestotetraose (3 fru, 1 glc inulin-type fructo-oligosaccharide) => 3 D-Fructose + D-glucose in the extracellular. Beta-2-1 fructan degradation, extracellular (EC 3.2.1.65), no gene assigned.
- Water + Stachyose <=> D-Galactose + Raffinose in the cytoplasm. a-galactosidase (stachyose) (EC 3.2.1.22), encoded by ERR2221164.contigs.RAST.CDS.553 or ERR2221164.contigs.RAST.CDS.1360.
- Water + Raffinose => D-Galactose + Sucrose in the cytoplasm. Raffinose galactohydrolase (EC 3.2.1.22), encoded by ERR2221164.contigs.RAST.CDS.553 or ERR2221164.contigs.RAST.CDS.1360.
- Water + Sucrose => D-Fructose + D-glucose in the cytoplasm. sucrose hydrolyzing enzyme (EC 3.2.1.26), encoded by ERR2221164.contigs.RAST.CDS.512.
- Water + Raffinose => D-Fructose + Melibiose in the cytoplasm. raffinose hydrolyzing enzyme (EC 3.2.1.26), encoded by ERR2221164.contigs.RAST.CDS.693 or ERR2221164.contigs.RAST.CDS.181.
- Water + Melibiose => D-Galactose + D-glucose in the cytoplasm. a-galactosidase (melibiose) (EC 3.2.1.22), encoded by ERR2221164.contigs.RAST.CDS.1360 or ERR2221164.contigs.RAST.CDS.553.